Lipoic acid metabolism - Meiothermus ruber DSM 1279
KEGG pathway mrb00785
Organism: Meiothermus ruber DSM 1279 (Prokaryotes > Bacteria > Deinococcota > Meiothermus)
Genes are placed on KEGG's reference pathway by orthology. The organism may not use every step.
Class: Metabolism > Metabolism of cofactors and vitamins

Pyruvate oxidation, pyruvate => acetyl-CoA (module M00307, complete in this genome):
1) Pyruvate + Thiamin diphosphate => 2-(alpha-Hydroxyethyl)thiamine diphosphate. Pyruvate + Thiamin diphosphate <=> 2-(alpha-Hydroxyethyl)thiamine diphosphate + CO2 (R00014, EC 1.2.4.1). Catalysed by pyruvate dehydrogenase E1 component subunit alpha: Mrub_1517; pyruvate dehydrogenase E1 component subunit beta: Mrub_1516; pyruvate dehydrogenase E1 component: Mrub_0476.
2) 2-(alpha-Hydroxyethyl)thiamine diphosphate + Enzyme N6-(lipoyl)lysine <=> [Dihydrolipoyllysine-residue acetyltransferase] S-acetyldihydrolipoyllysine + Thiamin diphosphate (R03270, EC 1.2.4.1). Catalysed by pyruvate dehydrogenase E1 component subunit alpha: Mrub_1517; pyruvate dehydrogenase E1 component subunit beta: Mrub_1516; pyruvate dehydrogenase E1 component: Mrub_0476.
3) [Dihydrolipoyllysine-residue acetyltransferase] S-acetyldihydrolipoyllysine => Acetyl-CoA + Enzyme N6-(dihydrolipoyl)lysine. Acetyl-CoA + Enzyme N6-(dihydrolipoyl)lysine <=> CoA + [Dihydrolipoyllysine-residue acetyltransferase] S-acetyldihydrolipoyllysine (R02569, EC 2.3.1.12). Catalysed by pyruvate dehydrogenase E2 component (dihydrolipoyllysine-residue acetyltransferase): Mrub_0477.
- Alternative to steps 1-3: Pyruvate => Acetyl-CoA. Pyruvate + CoA + NAD+ <=> Acetyl-CoA + CO2 + NADH + H+ (R00209, EC 1.2.1.104). Catalysed by pyruvate dehydrogenase E1 component subunit alpha: Mrub_1517; pyruvate dehydrogenase E1 component subunit beta: Mrub_1516; pyruvate dehydrogenase E1 component: Mrub_0476; dihydrolipoyl dehydrogenase: Mrub_1532, Mrub_2323; pyruvate dehydrogenase E2 component (dihydrolipoyllysine-residue acetyltransferase): Mrub_0477.
4) Enzyme N6-(dihydrolipoyl)lysine <=> Enzyme N6-(lipoyl)lysine. Enzyme N6-(dihydrolipoyl)lysine + NAD+ <=> Enzyme N6-(lipoyl)lysine + NADH + H+ (R07618, EC 1.8.1.4). Catalysed by dihydrolipoyl dehydrogenase: Mrub_1532, Mrub_2323.

Lipoic acid biosynthesis, plants and bacteria, octanoyl-ACP => dihydrolipoyl-E2/H (module M00881, complete in this genome):
1) Octanoyl-[acp] => [Lipoyl-carrier protein E2]-N6-octanoyl-L-lysine. Octanoyl-[acp] + Lipoyl-carrier protein E2 <=> [Lipoyl-carrier protein E2]-N6-octanoyl-L-lysine + Acyl-carrier protein (R12427, EC 2.3.1.181). Catalysed by lipoyl(octanoyl) transferase: Mrub_1770.
2) [Lipoyl-carrier protein E2]-N6-octanoyl-L-lysine => Enzyme N6-(dihydrolipoyl)lysine. [Lipoyl-carrier protein E2]-N6-octanoyl-L-lysine + [Fe-S] cluster scaffold protein carrying a [4Fe-4S]2+ cluster + 2 S-Adenosyl-L-methionine + 2 Reduced [2Fe-2S] ferredoxin + 8 H+ <=> Enzyme N6-(dihydrolipoyl)lysine + [Fe-S] cluster scaffold protein + 2 Hydrogen sulfide + 4 Fe2+ + 2 L-Methionine + 2 5'-Deoxyadenosine + 2 Oxidized [2Fe-2S] ferredoxin (R12423, EC 2.8.1.8). Catalysed by lipoyl synthase: Mrub_1771.
3) From the substrate of step 1: Octanoyl-[acp] => [Glycine cleavage system H]-N6-octanoyl-L-lysine. Octanoyl-[acp] + Glycine cleavage system H <=> [Glycine cleavage system H]-N6-octanoyl-L-lysine + Acyl-carrier protein (R12428, EC 2.3.1.181). Catalysed by lipoyl(octanoyl) transferase: Mrub_1770.
4) [Glycine cleavage system H]-N6-octanoyl-L-lysine => Dihydrolipoylprotein. [Glycine cleavage system H]-N6-octanoyl-L-lysine + [Fe-S] cluster scaffold protein carrying a [4Fe-4S]2+ cluster + 2 S-Adenosyl-L-methionine + 2 Reduced [2Fe-2S] ferredoxin + 8 H+ <=> Dihydrolipoylprotein + [Fe-S] cluster scaffold protein + 2 Hydrogen sulfide + 4 Fe2+ + 2 L-Methionine + 2 5'-Deoxyadenosine + 2 Oxidized [2Fe-2S] ferredoxin (R12424, EC 2.8.1.8). Catalysed by lipoyl synthase: Mrub_1771.

Glycine cleavage system (module M00621, complete in this genome):
1) Glycine + Lipoylprotein <=> [Protein]-S8-aminomethyldihydrolipoyllysine + CO2 (R03425, EC 1.4.4.2). Catalysed by glycine cleavage system P protein (glycine dehydrogenase): Mrub_1710.
2) [Protein]-S8-aminomethyldihydrolipoyllysine + Tetrahydrofolate <=> Dihydrolipoylprotein + 5,10-Methylenetetrahydrofolate + Ammonia (R04125, EC 2.1.2.10). Catalysed by glycine cleavage system T protein (aminomethyltransferase): Mrub_1712.
3) Dihydrolipoylprotein <=> Lipoylprotein. Dihydrolipoylprotein + NAD+ <=> Lipoylprotein + NADH + H+ (R03815, EC 1.8.1.4). Catalysed by dihydrolipoyl dehydrogenase: Mrub_1532, Mrub_2323.
4) From the substrate of step 2: Glycine + Tetrahydrofolate => Ammonia + 5,10-Methylenetetrahydrofolate. Glycine + Tetrahydrofolate + NAD+ <=> 5,10-Methylenetetrahydrofolate + Ammonia + CO2 + NADH + H+ (R01221, EC 1.4.1.27). Catalysed by glycine cleavage system P protein (glycine dehydrogenase): Mrub_1710; dihydrolipoyl dehydrogenase: Mrub_1532, Mrub_2323; glycine cleavage system T protein (aminomethyltransferase): Mrub_1712; glycine cleavage system H protein: Mrub_1711.

Further reactions:
- Links Enzyme N6-(dihydrolipoyl)lysine + 2-Methylpropanoyl-CoA and [Dihydrolipoyllysine-residue (2-methylpropanoyl)transferase] S-(2-methylpropanoyl)dihydrolipoyllysine. 2-Methylpropanoyl-CoA + Enzyme N6-(dihydrolipoyl)lysine <=> CoA + [Dihydrolipoyllysine-residue (2-methylpropanoyl)transferase] S-(2-methylpropanoyl)dihydrolipoyllysine (R02662, EC 2.3.1.168). Catalysed by 2-oxoisovalerate dehydrogenase E2 component (dihydrolipoyl transacylase): Mrub_2322.
- Links Enzyme N6-(dihydrolipoyl)lysine + (S)-2-Methylbutanoyl-CoA and [Dihydrolipoyllysine-residue (2-methylpropanoyl)transferase] S-(2-methylbutanoyl)dihydrolipoyllysine. (S)-2-Methylbutanoyl-CoA + Enzyme N6-(dihydrolipoyl)lysine <=> CoA + [Dihydrolipoyllysine-residue (2-methylpropanoyl)transferase] S-(2-methylbutanoyl)dihydrolipoyllysine (R03174, EC 2.3.1.168). Catalysed by 2-oxoisovalerate dehydrogenase E2 component (dihydrolipoyl transacylase): Mrub_2322.
- Links Enzyme N6-(dihydrolipoyl)lysine + 3-Methylbutanoyl-CoA and [Dihydrolipoyllysine-residue (2-methylpropanoyl)transferase] S-(3-methylbutanoyl)dihydrolipoyllysine. 3-Methylbutanoyl-CoA + Enzyme N6-(dihydrolipoyl)lysine <=> CoA + [Dihydrolipoyllysine-residue (2-methylpropanoyl)transferase] S-(3-methylbutanoyl)dihydrolipoyllysine (R04097, EC 2.3.1.168). Catalysed by 2-oxoisovalerate dehydrogenase E2 component (dihydrolipoyl transacylase): Mrub_2322.
- 2-Oxoglutarate + Thiamin diphosphate => 3-Carboxy-1-hydroxypropyl-ThPP. 2-Oxoglutarate + Thiamin diphosphate <=> 3-Carboxy-1-hydroxypropyl-ThPP + CO2 (R00621, EC 1.2.4.2). Catalysed by 2-oxoglutarate dehydrogenase E1 component: Mrub_1534.
- 3-Carboxy-1-hydroxypropyl-ThPP + Enzyme N6-(lipoyl)lysine <=> [Dihydrolipoyllysine-residue succinyltransferase] S-succinyldihydrolipoyllysine + Thiamin diphosphate (R03316, EC 1.2.4.2). Catalysed by 2-oxoglutarate dehydrogenase E1 component: Mrub_1534.
- Links Thiamin diphosphate + 3-Methyl-2-oxobutanoic acid and 2-Methyl-1-hydroxypropyl-ThPP. 3-Methyl-2-oxobutanoic acid + Thiamin diphosphate <=> 2-Methyl-1-hydroxypropyl-ThPP + CO2 (R07599, EC 1.2.4.4). Catalysed by 2-oxoisovalerate dehydrogenase E1 component subunit alpha: Mrub_2320; 2-oxoisovalerate dehydrogenase E1 component subunit beta: Mrub_2321.
- Links 2-Methyl-1-hydroxypropyl-ThPP + Enzyme N6-(lipoyl)lysine and Thiamin diphosphate + [Dihydrolipoyllysine-residue (2-methylpropanoyl)transferase] S-(2-methylpropanoyl)dihydrolipoyllysine. 2-Methyl-1-hydroxypropyl-ThPP + Enzyme N6-(lipoyl)lysine <=> [Dihydrolipoyllysine-residue (2-methylpropanoyl)transferase] S-(2-methylpropanoyl)dihydrolipoyllysine + Thiamin diphosphate (R07600, EC 1.2.4.4). Catalysed by 2-oxoisovalerate dehydrogenase E1 component subunit alpha: Mrub_2320; 2-oxoisovalerate dehydrogenase E1 component subunit beta: Mrub_2321.
- Links Thiamin diphosphate + 4-Methyl-2-oxopentanoate and 3-Methyl-1-hydroxybutyl-ThPP. 4-Methyl-2-oxopentanoate + Thiamin diphosphate <=> 3-Methyl-1-hydroxybutyl-ThPP + CO2 (R07601, EC 1.2.4.4). Catalysed by 2-oxoisovalerate dehydrogenase E1 component subunit alpha: Mrub_2320; 2-oxoisovalerate dehydrogenase E1 component subunit beta: Mrub_2321.
- Links 3-Methyl-1-hydroxybutyl-ThPP + Enzyme N6-(lipoyl)lysine and Thiamin diphosphate + [Dihydrolipoyllysine-residue (2-methylpropanoyl)transferase] S-(3-methylbutanoyl)dihydrolipoyllysine. 3-Methyl-1-hydroxybutyl-ThPP + Enzyme N6-(lipoyl)lysine <=> [Dihydrolipoyllysine-residue (2-methylpropanoyl)transferase] S-(3-methylbutanoyl)dihydrolipoyllysine + Thiamin diphosphate (R07602, EC 1.2.4.4). Catalysed by 2-oxoisovalerate dehydrogenase E1 component subunit alpha: Mrub_2320; 2-oxoisovalerate dehydrogenase E1 component subunit beta: Mrub_2321.
- Links Thiamin diphosphate + (S)-3-Methyl-2-oxopentanoic acid and 2-Methyl-1-hydroxybutyl-ThPP. (S)-3-Methyl-2-oxopentanoic acid + Thiamin diphosphate <=> 2-Methyl-1-hydroxybutyl-ThPP + CO2 (R07603, EC 1.2.4.4). Catalysed by 2-oxoisovalerate dehydrogenase E1 component subunit alpha: Mrub_2320; 2-oxoisovalerate dehydrogenase E1 component subunit beta: Mrub_2321.
- Links 2-Methyl-1-hydroxybutyl-ThPP + Enzyme N6-(lipoyl)lysine and Thiamin diphosphate + [Dihydrolipoyllysine-residue (2-methylpropanoyl)transferase] S-(2-methylbutanoyl)dihydrolipoyllysine. 2-Methyl-1-hydroxybutyl-ThPP + Enzyme N6-(lipoyl)lysine <=> [Dihydrolipoyllysine-residue (2-methylpropanoyl)transferase] S-(2-methylbutanoyl)dihydrolipoyllysine + Thiamin diphosphate (R07604, EC 1.2.4.4). Catalysed by 2-oxoisovalerate dehydrogenase E1 component subunit alpha: Mrub_2320; 2-oxoisovalerate dehydrogenase E1 component subunit beta: Mrub_2321.
- [Dihydrolipoyllysine-residue succinyltransferase] S-glutaryldihydrolipoyllysine => Enzyme N6-(dihydrolipoyl)lysine + Glutaryl-CoA. Glutaryl-CoA + Enzyme N6-(dihydrolipoyl)lysine <=> CoA + [Dihydrolipoyllysine-residue succinyltransferase] S-glutaryldihydrolipoyllysine (R02571, EC 2.3.1.61). Catalysed by 2-oxoglutarate dehydrogenase E2 component (dihydrolipoamide succinyltransferase): Mrub_1533.
- [Dihydrolipoyllysine-residue succinyltransferase] S-succinyldihydrolipoyllysine => Succinyl-CoA + Enzyme N6-(dihydrolipoyl)lysine. Succinyl-CoA + Enzyme N6-(dihydrolipoyl)lysine <=> CoA + [Dihydrolipoyllysine-residue succinyltransferase] S-succinyldihydrolipoyllysine (R02570, EC 2.3.1.61). Catalysed by 2-oxoglutarate dehydrogenase E2 component (dihydrolipoamide succinyltransferase): Mrub_1533.

Compounds on the reference map, across all species:
CO2; Ammonia; Pyruvate; Acetyl-CoA; 2-Oxoglutarate; Glycine; Thiamin diphosphate; Succinyl-CoA; Tetrahydrofolate; 3-Methyl-2-oxobutanoic acid; 5,10-Methylenetetrahydrofolate; 4-Methyl-2-oxopentanoate; 2-Oxoadipate; Glutaryl-CoA; 2-Methylpropanoyl-CoA; (S)-3-Methyl-2-oxopentanoic acid; [Protein]-S8-aminomethyldihydrolipoyllysine; Octanoyl-CoA; Lipoylprotein; Dihydrolipoate; 3-Methylbutanoyl-CoA; Dihydrolipoylprotein; 2-(alpha-Hydroxyethyl)thiamine diphosphate; 3-Carboxy-1-hydroxypropyl-ThPP; Octanoyl-[acp]; [Dihydrolipoyllysine-residue succinyltransferase] S-glutaryldihydrolipoyllysine; Octanoic acid; Enzyme N6-(lipoyl)lysine; Enzyme N6-(dihydrolipoyl)lysine; 3-Methyl-1-hydroxybutyl-ThPP; [Dihydrolipoyllysine-residue (2-methylpropanoyl)transferase] S-(3-methylbutanoyl)dihydrolipoyllysine; 2-Methyl-1-hydroxypropyl-ThPP; [Dihydrolipoyllysine-residue (2-methylpropanoyl)transferase] S-(2-methylpropanoyl)dihydrolipoyllysine; 2-Methyl-1-hydroxybutyl-ThPP; [Dihydrolipoyllysine-residue (2-methylpropanoyl)transferase] S-(2-methylbutanoyl)dihydrolipoyllysine; (S)-2-Methylbutanoyl-CoA; Lipoyl-AMP; (R)-Lipoate; [Dihydrolipoyllysine-residue succinyltransferase] S-succinyldihydrolipoyllysine; [Dihydrolipoyllysine-residue acetyltransferase] S-acetyldihydrolipoyllysine; [Glycine cleavage system H]-N6-octanoyl-L-lysine; [Lipoyl-carrier protein E2]-N6-octanoyl-L-lysine; Dihydrolipoyl-AMP; 4-Carboxy-1-hydroxybutyryl-ThPP

Modules complete in this genome:
- Glycine cleavage system (M00621)
- Pyruvate oxidation, pyruvate => acetyl-CoA (M00307)
- Lipoic acid biosynthesis, plants and bacteria, octanoyl-ACP => dihydrolipoyl-E2/H (M00881)

Related pathways:
- Citrate cycle (TCA cycle); Fatty acid biosynthesis; Glycine, serine and threonine metabolism; Valine, leucine and isoleucine degradation; Lysine degradation; Pyruvate metabolism
